Pathway: Valine, leucine and isoleucine biosynthesis - Pyrofollis japonicus
KEGG pathway pare00290
Organism: Pyrofollis japonicus (Prokaryotes > Archaea > Thermoproteota > Pyrofollis)
Derived from the reference map by orthology, which does not show that the pathway is active here.
Class: Metabolism > Amino acid metabolism

Reactions
* L-Threonine => 2-Oxobutanoate. L-Threonine <=> 2-Oxobutanoate + Ammonia (R00996, EC 4.3.1.19). Catalysed by threonine dehydratase: ilvA (PYJP_05380).
* (R)-2-Methylmalate => 2-Methylmaleate. (R)-2-Methylmalate <=> 2-Methylmaleate + H2O (R03896, EC 4.2.1.35). Catalysed by 3-isopropylmalate/(R)-2-methylmalate dehydratase large subunit: PYJP_08350; 3-isopropylmalate/(R)-2-methylmalate dehydratase small subunit: PYJP_08360.
* 2-Methylmaleate => D-erythro-3-Methylmalate. 2-Methylmaleate + H2O <=> D-erythro-3-Methylmalate (R03898, EC 4.2.1.35). Catalysed by 3-isopropylmalate/(R)-2-methylmalate dehydratase large subunit: PYJP_08350; 3-isopropylmalate/(R)-2-methylmalate dehydratase small subunit: PYJP_08360.
* alpha-Isopropylmalate <=> 2-Isopropylmaleate. alpha-Isopropylmalate <=> 2-Isopropylmaleate + H2O (R03968, EC 4.2.1.33). Catalysed by 3-isopropylmalate/(R)-2-methylmalate dehydratase large subunit: PYJP_08350; 3-isopropylmalate/(R)-2-methylmalate dehydratase small subunit: PYJP_08360.
* (2R,3S)-3-Isopropylmalate <=> 2-Isopropylmaleate. (2R,3S)-3-Isopropylmalate <=> 2-Isopropylmaleate + H2O (R04001, EC 4.2.1.33). Catalysed by 3-isopropylmalate/(R)-2-methylmalate dehydratase large subunit: PYJP_08350; 3-isopropylmalate/(R)-2-methylmalate dehydratase small subunit: PYJP_08360.
